Protein biosynthesis > ribosome biogenesis > small ribosomal subunit (SSU) > SSU processome > pre-40S ribosomal subunit nuclear assembly > UtpB module > assembly factor (UTP18)
Trochodendron aralioides, MapMan bin assignment (PLAZA 5.0)

Identifier: 17.1.3.2.1.3.1
Parent bin: Protein biosynthesis > ribosome biogenesis > small ribosomal subunit (SSU) > SSU processome > pre-40S ribosomal subunit nuclear assembly > UtpB module

Genes assigned to this bin (2):
- TAR383G0651
- TAR633G0331
